Galactose metabolism in Clonorchis sinensis

Class: Carbohydrate metabolism. Proteins placed by automatic annotation (unreviewed entries).

Member: aldose 1-epimerase (EC 5.1.3.3). Genes: CLF_113466 (G7YYK2)
  alpha-D-glucose = beta-D-glucose [RHEA:10264]
  alpha-D-galactose = beta-D-galactose [RHEA:28675]
Member: UDP-glucose--hexose-1-phosphate uridylyltransferase (EC 2.7.7.12). Genes: CLF_107467 (G7YQL9), CSKR_111186 (A0A419QG74)
  alpha-D-galactose 1-phosphate + UDP-alpha-D-glucose = alpha-D-glucose 1-phosphate + UDP-alpha-D-galactose [RHEA:13989]
Member: UDP-glucose 4-epimerase (EC 5.1.3.2); UDP-N-acetylglucosamine 4-epimerase (EC 5.1.3.7). Genes: CLF_103286 (H2KQ61), CSKR_111654 (A0A419Q6X1)
  UDP-alpha-D-glucose = UDP-alpha-D-galactose [RHEA:22168]
  UDP-N-acetyl-alpha-D-glucosamine = UDP-N-acetyl-alpha-D-galactosamine [RHEA:20517]
Member: aldose 1-epimerase (EC 5.1.3.3). Genes: CLF_109967 (G7YK24)
  alpha-D-galactose = beta-D-galactose [RHEA:28675]
Other members. Genes: CSKR_105593 (A0A8T1MPU0)
